Guanine degradation in Vibrio aquaticus

Class: Purine metabolism. Proteins placed by automatic annotation (unreviewed entries).

Sub-pathway: xanthine from guanine
Step 1 of 1: guanine deaminase (EC 3.5.4.3). Genes: guaD (EJ063_02900, A0A3S0Q3I6)
  guanine + H2O + H(+) = xanthine + NH4(+) [RHEA:14665]
